A KEGG organism pathway
Organism: Moraxella nasibovis (Prokaryotes > Bacteria > other Gammaproteobacteria > Moraxella)
Projected from a reference pathway through KEGG orthologs, so not all of it need apply to this organism.

[Reactions]
UDP-glucose <=> UDP-glucuronate. UDP-glucose + H2O + 2 NAD+ <=> UDP-glucuronate + 2 NADH + 2 H+ (R00286, EC 1.1.1.22). Catalysed by UDPglucose 6-dehydrogenase: LU290_00405.
D-Glucose 1-phosphate => UDP-glucose. UTP + D-Glucose 1-phosphate <=> Diphosphate + UDP-glucose (R00289, EC 2.7.7.9). Catalysed by UTP--glucose-1-phosphate uridylyltransferase: LU290_00395.
D-Ribulose 5-phosphate <=> D-Xylulose 5-phosphate (R01529, EC 5.1.3.1). Catalysed by ribulose-phosphate 3-epimerase: rpe (LU290_05315).

Name of this pathway: Pentose and glucuronate interconversions - Moraxella nasibovis
KEGG pathway mnj00040
Class: Metabolism > Carbohydrate metabolism
